Pantothenate and CoA biosynthesis - Flavobacterium cyclinae
KEGG pathway fcc00770
Organism: Flavobacterium cyclinae (Prokaryotes > Bacteria > Bacteroidota > Flavobacterium)
Projected from a reference pathway through KEGG orthologs, so not all of it need apply to this organism.
Class: Metabolism > Metabolism of cofactors and vitamins

[Coenzyme A biosynthesis, pantothenate => CoA (module M00120, complete in this genome)]
1. Pantothenate => D-4'-Phosphopantothenate. ATP + Pantothenate <=> ADP + D-4'-Phosphopantothenate (R03018, EC 2.7.1.33). Catalysed by type III pantothenate kinase: LOS86_12445.
2. D-4'-Phosphopantothenate => (R)-4'-Phosphopantothenoyl-L-cysteine. CTP + D-4'-Phosphopantothenate + L-Cysteine <=> CMP + Diphosphate + (R)-4'-Phosphopantothenoyl-L-cysteine (R04231, EC 6.3.2.5). Catalysed by phosphopantothenoylcysteine decarboxylase / phosphopantothenate---cysteine ligase: coaBC (LOS86_09220).
3. (R)-4'-Phosphopantothenoyl-L-cysteine => Pantetheine 4'-phosphate. (R)-4'-Phosphopantothenoyl-L-cysteine <=> Pantetheine 4'-phosphate + CO2 (R03269, EC 4.1.1.36). Catalysed by phosphopantothenoylcysteine decarboxylase / phosphopantothenate---cysteine ligase: coaBC.
4. Pantetheine 4'-phosphate <=> Dephospho-CoA. ATP + Pantetheine 4'-phosphate <=> Diphosphate + Dephospho-CoA (R03035, EC 2.7.7.3). Catalysed by pantetheine-phosphate adenylyltransferase: coaD (LOS86_05235).
5. Dephospho-CoA => CoA. ATP + Dephospho-CoA <=> ADP + CoA (R00130, EC 2.7.1.24). Catalysed by dephospho-CoA kinase: coaE (LOS86_09190).

[Pantothenate biosynthesis, valine/L-aspartate => pantothenate (module M00119, partly present)]
1. L-Valine <=> 3-Methyl-2-oxobutanoic acid. L-Valine + 2-Oxoglutarate <=> 3-Methyl-2-oxobutanoic acid + L-Glutamate (R01214, EC 2.6.1.42). Catalysed by branched-chain amino acid aminotransferase: LOS86_06550, LOS86_09040, LOS86_04255.
2. 3-Methyl-2-oxobutanoic acid => 2-Dehydropantoate. 5,10-Methylenetetrahydrofolate + 3-Methyl-2-oxobutanoic acid + H2O <=> Tetrahydrofolate + 2-Dehydropantoate (R01226, EC 2.1.2.11). Catalysed by 3-methyl-2-oxobutanoate hydroxymethyltransferase: panB (LOS86_05750).
3. 2-Dehydropantoate <=> (R)-Pantoate. Reaction R02472. No gene is listed for this step.
4. New starting compound: L-Aspartate => beta-Alanine. L-Aspartate <=> beta-Alanine + CO2 (R00489, EC 4.1.1.11). Catalysed by aspartate 1-decarboxylase: LOS86_01235; tyrosine decarboxylase / aspartate 1-decarboxylase: LOS86_13350.
5. (R)-Pantoate + beta-Alanine => Pantothenate. ATP + (R)-Pantoate + beta-Alanine <=> AMP + Diphosphate + Pantothenate (R02473, EC 6.3.2.1). Catalysed by pantoate--beta-alanine ligase: panC (LOS86_01240).

[Further reactions]
Acyl-carrier protein => Pantetheine 4'-phosphate + Apo-[acyl-carrier protein]. Acyl-carrier protein + H2O <=> Pantetheine 4'-phosphate + Apo-[acyl-carrier protein] (R01623, EC 3.1.4.14). Catalysed by acyl carrier protein phosphodiesterase: LOS86_09315.
Pyruvate => (S)-2-Acetolactate. (S)-2-Acetolactate + CO2 <=> 2 Pyruvate (R00226, EC 2.2.1.6). Catalysed by acetolactate synthase I/II/III large subunit: ilvB (LOS86_06560).
(S)-2-Acetolactate => (R)-2,3-Dihydroxy-3-methylbutanoate. (R)-2,3-Dihydroxy-3-methylbutanoate + NADP+ <=> (S)-2-Acetolactate + NADPH + H+ (R04439, EC 1.1.1.86). Catalysed by ketol-acid reductoisomerase: ilvC (LOS86_06570).
(R)-2,3-Dihydroxy-3-methylbutanoate => 3-Methyl-2-oxobutanoic acid. (R)-2,3-Dihydroxy-3-methylbutanoate <=> 3-Methyl-2-oxobutanoic acid + H2O (R04441, EC 4.2.1.9). Catalysed by dihydroxy-acid dehydratase: ilvD (LOS86_06555).
Pantetheine => Pantetheine 4'-phosphate. ATP + Pantetheine <=> ADP + Pantetheine 4'-phosphate (R02971, EC 2.7.1.33). Catalysed by type III pantothenate kinase: LOS86_12445.
N-((R)-Pantothenoyl)-L-cysteine => (R)-4'-Phosphopantothenoyl-L-cysteine. ATP + N-((R)-Pantothenoyl)-L-cysteine <=> ADP + (R)-4'-Phosphopantothenoyl-L-cysteine (R04391, EC 2.7.1.33). Catalysed by type III pantothenate kinase: LOS86_12445.

[Modules complete in this genome]
Coenzyme A biosynthesis, pantothenate => CoA (M00120)
